Drug metabolism - other enzymes in uncultured Gardnerella sp.
Subsystem of 293424.7 (emmamglass/bacterialvaginosis_interactions), a genome-scale metabolic model of uncultured Gardnerella sp.. It holds 5 reactions and 5 genes.
The model file names no subsystems; reactions are grouped by the subsystem or pathway that their identifiers have in BiGG, VMH, KEGG or MetaCyc, so a group may be only a fragment of its pathway.
Identifiers like gva:HMPREF0424_1133 are KEGG genes, often of other species, which seem to stand in for this genome's matching genes.

reaction | equation | compartment | EC | gene rule | PMID
rxn11766_c: 6-Methylthiopurine 5'-Monophosphate Ribonucleotide:Diphosphate Phospho-D-Ribosyltransferase | 6-Methylmercaptopurine + PRPP <=> 6-Methylthioinosine-5'-monophosphate + PPi + H+ | cytosol | 2.4.2.8 | gva:HMPREF0424_1133 | -
rxn11765_c: 6-Thioinosine 5'-Monophosphate:Diphosphate Phospho-D-Ribosyltransferase | Mercaptopurine + PRPP <=> 6-Thioinosine 5'-monophosphate + PPi + H+ | cytosol | 2.4.2.8 | gva:HMPREF0424_1133 | -
rxn11768_c: 6-thioinosine 5'-monophosphate:NAD+ oxidoreductase | 6-Thioinosine 5'-monophosphate + H2O + NAD <=> 6-Thioxanthine 5'-monophosphate + NADH + H+ | cytosol | 1.1.1.205 | bed:BTURN675_524 or gvh:HMPREF9231_0768 or gvg:HMPREF0421_20943 | -
rxn11772_c: 6-Thioxanthine 5'-Monophosphate:L-Glutamine Amido-Ligase (Amp-Forming) | 6-Thioxanthine 5'-monophosphate + H2O + ATP + L-Glutamine <=> 6-Thioguanosine monophosphate + PPi + AMP + L-Glutamate + 3 H+ | cytosol | 6.3.5.2 | gvh:HMPREF9231_0973 | -
rxn11773_c: 6-Thioguanosine Monophosphate:Diphosphate Phospho-D-Ribosyltransferase | Thioguanine + PRPP <=> PPi + H+ + 6-Thioguanosine monophosphate | cytosol | 2.4.2.8 | gva:HMPREF0424_1133 | -

Genes: gvh:HMPREF9231_0973, bed:BTURN675_524, gvh:HMPREF9231_0768, gvg:HMPREF0421_20943, gva:HMPREF0424_1133